Organism: Posidoniimonas corsicana. Proteins placed by automatic annotation (unreviewed entries).

Sub-pathway: L-histidine from 5-phospho-alpha-D-ribose 1-diphosphate
Step 1 of 9: ATP phosphoribosyltransferase (EC 2.4.2.17). Genes: hisG (KOR34_22470, A0A5C5VHB0)
  1-(5-phospho-beta-D-ribosyl)-ATP + diphosphate = 5-phospho-alpha-D-ribose 1-diphosphate + ATP [RHEA:18473]
Step 2 of 9: phosphoribosyl-ATP diphosphatase (EC 3.6.1.31). Genes: hisE (KOR34_22460, A0A5C5VF68)
  1-(5-phospho-beta-D-ribosyl)-ATP + H2O = 1-(5-phospho-beta-D-ribosyl)-5'-AMP + diphosphate + H(+) [RHEA:22828]
Step 3 of 9: phosphoribosyl-AMP cyclohydrolase (EC 3.5.4.19); phosphoribosyl-ATP diphosphatase (EC 3.6.1.31). Genes: hisI (KOR34_16320, A0A5C5VGC8)
  1-(5-phospho-beta-D-ribosyl)-5'-AMP + H2O = 1-(5-phospho-beta-D-ribosyl)-5-[(5-phospho-beta-D-ribosylamino)methylideneamino]imidazole-4-carboxamide [RHEA:20049]
  1-(5-phospho-beta-D-ribosyl)-ATP + H2O = 1-(5-phospho-beta-D-ribosyl)-5'-AMP + diphosphate + H(+) [RHEA:22828]
Step 4 of 9: 1-(5-phosphoribosyl)-5-[(5-phosphoribosylamino)methylideneamino]imidazole-4-carboxamide isomerase (EC 5.3.1.16). Genes: hisA (KOR34_35600, A0A5C5V7D4)
  1-(5-phospho-beta-D-ribosyl)-5-[(5-phospho-beta-D-ribosylamino)methylideneamino]imidazole-4-carboxamide = 5-[(5-phospho-1-deoxy-D-ribulos-1-ylimino)methylamino]-1-(5-phospho-beta-D-ribosyl)imidazole-4-carboxamide [RHEA:15469]
Step 5 of 9: imidazole glycerol-phosphate synthase (EC 4.3.2.10). Genes: hisF (KOR34_44190, A0A5C5UZW7)
  5-[(5-phospho-1-deoxy-D-ribulos-1-ylimino)methylamino]-1-(5-phospho-beta-D-ribosyl)imidazole-4-carboxamide + L-glutamine = D-erythro-1-(imidazol-4-yl)glycerol 3-phosphate + 5-amino-1-(5-phospho-beta-D-ribosyl)imidazole-4-carboxamide + L-glutamate + H(+) [RHEA:24793]
Step 5 of 9: imidazole glycerol-phosphate synthase (EC 4.3.2.10); glutaminase (EC 3.5.1.2). Genes: hisH1 (KOR34_35610, A0A5C5V5B1)
  5-[(5-phospho-1-deoxy-D-ribulos-1-ylimino)methylamino]-1-(5-phospho-beta-D-ribosyl)imidazole-4-carboxamide + L-glutamine = D-erythro-1-(imidazol-4-yl)glycerol 3-phosphate + 5-amino-1-(5-phospho-beta-D-ribosyl)imidazole-4-carboxamide + L-glutamate + H(+) [RHEA:24793]
  L-glutamine + H2O = L-glutamate + NH4(+) [RHEA:15889]
Step 6 of 9: imidazoleglycerol-phosphate dehydratase (EC 4.2.1.19). Genes: hisB (KOR34_10890, A0A5C5VC82)
  D-erythro-1-(imidazol-4-yl)glycerol 3-phosphate = 3-(imidazol-4-yl)-2-oxopropyl phosphate + H2O [RHEA:11040]
Step 7 of 9: histidinol-phosphate transaminase (EC 2.6.1.9). Genes: hisC (KOR34_35410, A0A5C5V597)
  L-histidinol phosphate + 2-oxoglutarate = 3-(imidazol-4-yl)-2-oxopropyl phosphate + L-glutamate [RHEA:23744]
Step 8 of 9: histidinol-phosphatase (EC 3.1.3.15). Genes: hisN_1 (KOR34_06870, A0A5C5VCS9)
  L-histidinol phosphate + H2O = L-histidinol + phosphate [RHEA:14465]
Step 9 of 9: histidinol dehydrogenase (EC 1.1.1.23). Genes: hisD (KOR34_35390, A0A5C5V596)
  L-histidinol + 2 NAD(+) + H2O = L-histidine + 2 NADH + 3 H(+) [RHEA:20641]

Pathway: L-histidine biosynthesis (amino-acid biosynthesis) in Posidoniimonas corsicana.
